Methylamine degradation in Dyadobacter koreensis

Class: One-carbon metabolism. Proteins placed by automatic annotation (unreviewed entries).

Other members. Genes: SAMN04487995_0366 (A0A1H6QCH6)
